Organism: Rohdeia mirabilis. Proteins placed by automatic annotation (unreviewed entries).

Sub-pathway: GMP from XMP (L-Gln route)
Step 1 of 1: GMP synthase (glutamine-hydrolyzing) (EC 6.3.5.2). Genes: guaA_2 (Pla163_24900, A0A518D1L1)
  XMP + L-glutamine + ATP + H2O = GMP + L-glutamate + AMP + diphosphate + 2 H(+) [RHEA:11680]

Pathway: GMP biosynthesis (purine metabolism) in Rohdeia mirabilis.
